DTDP-L-rhamnose biosynthesis in Neolewinella xylanilytica

Class: Carbohydrate biosynthesis. Proteins placed by automatic annotation (unreviewed entries).

Member: dTDP-4-dehydrorhamnose 3,5-epimerase (EC 5.1.3.13). Genes: CLV84_0902 (A0A2S6I8X5)
  dTDP-4-dehydro-6-deoxy-alpha-D-glucose = dTDP-4-dehydro-beta-L-rhamnose [RHEA:16969]
Member: dTDP-4-dehydrorhamnose reductase (EC 1.1.1.133). Genes: CLV84_1873 (A0A2S6IBS7)
  dTDP-beta-L-rhamnose + NADP(+) = dTDP-4-dehydro-beta-L-rhamnose + NADPH + H(+) [RHEA:21796]
